guanosine deoxyribonucleotides de novo biosynthesis I

Organism: Oryza nivara
Source: OnivaraCyc enzyme list, placed on PMN pathways by enzyme name (computationally predicted pathway/genome database)

Reactions in order:
1. GDP + a reduced thioredoxin => dGDP + an oxidized thioredoxin + H2O (EC 1.17.4.1; GDPREDUCT-RXN)
   enzyme: ribonucleoside-diphosphate reductase, encoded by ONIVA06G11420, ONIVA06G01930, ONIVA01G08140, ONIVA02G38460
2. ATP + dGDP => ADP + dGTP (EC 2.7.4.6; DGDPKIN-RXN)
   no enzyme is linked to this step in the database

Genes (4): ONIVA06G11420, ONIVA06G01930, ONIVA01G08140, ONIVA02G38460

Identifier: PWY-7226
Pathway class: Guanosine Deoxyribonucleotide De Novo Biosynthesis
Part of: superpathway of purine nucleotides de novo biosynthesis I; superpathway of guanosine nucleotides de novo biosynthesis I
Linked pathways: GDP -> guanosine ribonucleotides de novo biosynthesis
Evidence in the reference record: experimental

Summary (from the reference record of this pathway):
Once the ribonucleoside GDP is formed (see guanosine ribonucleotides de novo biosynthesis), it can be reduced to the deoxy form dGDP by the enzyme ribonucleoside diphosphate reductase. This enzyme can only accept ribonucleoside diphosphates, and are inacative with the mono- or triphosphate forms. dGDP is phosphorylated to the DNA precursor dGTP by the broad-substrate range nucleoside diphosphate kinase. This pathway is universal, and is found in archaea, bacteria, plants, fungi and animals.
